Carbohydrate metabolism > nucleotide sugar biosynthesis > nucleotide rhamnose biosynthesis > UDP-L-rhamnose synthase (RHM)
Acer truncatum, MapMan bin assignment (PLAZA 5.0)

Identifier: 3.13.6.1
Parent bin: Carbohydrate metabolism > nucleotide sugar biosynthesis > nucleotide rhamnose biosynthesis

Genes assigned to this bin (4):
Atru.chr2.1961, Atru.chr6.1090, Atru.chr6.1108, Atru.chr7.2662
